# Purine metabolism - Candidatus Pelagibacter ubique
KEGG pathway pub00230
Organism: Candidatus Pelagibacter ubique (Prokaryotes > Bacteria > Alphaproteobacteria > Pelagibacter)
Derived from the reference map by orthology, which does not show that the pathway is active here.
Only part of this genome's gene assignments is listed here.
Class: Metabolism > Nucleotide metabolism

De novo purine biosynthesis, PRPP + glutamine => IMP (module M00048, complete in this genome):
1) 5-Phospho-alpha-D-ribose 1-diphosphate + L-Glutamine => 5-Phosphoribosylamine. 5-Phosphoribosylamine + Diphosphate + L-Glutamate <=> L-Glutamine + 5-Phospho-alpha-D-ribose 1-diphosphate + H2O (R01072, EC 2.4.2.14). Catalysed by amidophosphoribosyltransferase: purF (SAR11_0699).
2) 5-Phosphoribosylamine => 5'-Phosphoribosylglycinamide. ATP + 5-Phosphoribosylamine + Glycine <=> ADP + Orthophosphate + 5'-Phosphoribosylglycinamide (R04144, EC 6.3.4.13). Catalysed by phosphoribosylamine---glycine ligase: purD (SAR11_0153).
3) 5'-Phosphoribosylglycinamide => 5'-Phosphoribosyl-N-formylglycinamide. 10-Formyltetrahydrofolate + 5'-Phosphoribosylglycinamide <=> Tetrahydrofolate + 5'-Phosphoribosyl-N-formylglycinamide (R04325, EC 2.1.2.2). Catalysed by phosphoribosylglycinamide formyltransferase 1: purN (SAR11_0718).
4) 5'-Phosphoribosyl-N-formylglycinamide => 2-(Formamido)-N1-(5'-phosphoribosyl)acetamidine. ATP + 5'-Phosphoribosyl-N-formylglycinamide + L-Glutamine + H2O <=> ADP + Orthophosphate + 2-(Formamido)-N1-(5'-phosphoribosyl)acetamidine + L-Glutamate (R04463, EC 6.3.5.3). Catalysed by phosphoribosylformylglycinamidine synthase subunit PurS: SAR11_1139; phosphoribosylformylglycinamidine synthase subunit PurQ / glutaminase: purQ (SAR11_1140); phosphoribosylformylglycinamidine synthase subunit PurL: purL (SAR11_1141).
5) 2-(Formamido)-N1-(5'-phosphoribosyl)acetamidine => Aminoimidazole ribotide. ATP + 2-(Formamido)-N1-(5'-phosphoribosyl)acetamidine <=> ADP + Orthophosphate + Aminoimidazole ribotide (R04208, EC 6.3.3.1). Catalysed by phosphoribosylformylglycinamidine cyclo-ligase: purM (SAR11_0719).
6) Aminoimidazole ribotide => 5-Carboxyamino-1-(5-phospho-D-ribosyl)imidazole. ATP + Aminoimidazole ribotide + HCO3- <=> ADP + Orthophosphate + 5-Carboxyamino-1-(5-phospho-D-ribosyl)imidazole (R07404, EC 6.3.4.18). Catalysed by 5-(carboxyamino)imidazole ribonucleotide synthase: purE (SAR11_1272).
7) 5-Carboxyamino-1-(5-phospho-D-ribosyl)imidazole <=> 1-(5-Phospho-D-ribosyl)-5-amino-4-imidazolecarboxylate (R07405, EC 5.4.99.18). Catalysed by 5-(carboxyamino)imidazole ribonucleotide mutase: SAR11_1271.
8) 1-(5-Phospho-D-ribosyl)-5-amino-4-imidazolecarboxylate <=> 1-(5'-Phosphoribosyl)-5-amino-4-(N-succinocarboxamide)-imidazole. ATP + 1-(5-Phospho-D-ribosyl)-5-amino-4-imidazolecarboxylate + L-Aspartate <=> ADP + Orthophosphate + 1-(5'-Phosphoribosyl)-5-amino-4-(N-succinocarboxamide)-imidazole (R04591, EC 6.3.2.6). Catalysed by phosphoribosylaminoimidazole-succinocarboxamide synthase: purC (SAR11_1138).
9) 1-(5'-Phosphoribosyl)-5-amino-4-(N-succinocarboxamide)-imidazole <=> 1-(5'-Phosphoribosyl)-5-amino-4-imidazolecarboxamide. 1-(5'-Phosphoribosyl)-5-amino-4-(N-succinocarboxamide)-imidazole <=> Fumarate + 1-(5'-Phosphoribosyl)-5-amino-4-imidazolecarboxamide (R04559, EC 4.3.2.2). Catalysed by adenylosuccinate lyase: purB (SAR11_1137).
10) 1-(5'-Phosphoribosyl)-5-amino-4-imidazolecarboxamide => 1-(5'-Phosphoribosyl)-5-formamido-4-imidazolecarboxamide. 10-Formyltetrahydrofolate + 1-(5'-Phosphoribosyl)-5-amino-4-imidazolecarboxamide <=> Tetrahydrofolate + 1-(5'-Phosphoribosyl)-5-formamido-4-imidazolecarboxamide (R04560, EC 2.1.2.3). Catalysed by phosphoribosylaminoimidazolecarboxamide formyltransferase / IMP cyclohydrolase: purH (SAR11_0319).
11) 1-(5'-Phosphoribosyl)-5-formamido-4-imidazolecarboxamide <=> IMP. IMP + H2O <=> 1-(5'-Phosphoribosyl)-5-formamido-4-imidazolecarboxamide (R01127, EC 3.5.4.10). Catalysed by phosphoribosylaminoimidazolecarboxamide formyltransferase / IMP cyclohydrolase: purH.

Guanine ribonucleotide biosynthesis, IMP => GDP,GTP (module M00050, complete in this genome):
1) IMP => Xanthosine 5'-phosphate. IMP + NAD+ + H2O <=> Xanthosine 5'-phosphate + NADH + H+ (R01130, EC 1.1.1.205). Catalysed by IMP dehydrogenase: guaB (SAR11_0649).
2) Xanthosine 5'-phosphate => GMP. ATP + Xanthosine 5'-phosphate + Ammonia <=> AMP + Diphosphate + GMP (R01230, EC 6.3.5.2). Catalysed by GMP synthase (glutamine-hydrolysing): guaA (SAR11_0651), SAR11_1286. Alternatively: ATP + Xanthosine 5'-phosphate + L-Glutamine + H2O <=> AMP + Diphosphate + GMP + L-Glutamate (R01231, EC 6.3.5.2). Catalysed by GMP synthase (glutamine-hydrolysing): guaA, SAR11_1286.
3) GMP <=> GDP. ATP + GMP <=> ADP + GDP (R00332, EC 2.7.4.8). Catalysed by guanylate kinase: gmk (SAR11_0709).
4) GDP <=> GTP. ATP + GDP <=> ADP + GTP (R00330, EC 2.7.4.6). Catalysed by nucleoside-diphosphate kinase: ndk (SAR11_0717).

Adenine ribonucleotide biosynthesis, IMP => ADP,ATP (module M00049, complete in this genome):
1) IMP => N6-(1,2-Dicarboxyethyl)-AMP. GTP + IMP + L-Aspartate <=> GDP + Orthophosphate + N6-(1,2-Dicarboxyethyl)-AMP (R01135, EC 6.3.4.4). Catalysed by adenylosuccinate synthase: adsS (SAR11_0605).
2) N6-(1,2-Dicarboxyethyl)-AMP => AMP. N6-(1,2-Dicarboxyethyl)-AMP <=> Fumarate + AMP (R01083, EC 4.3.2.2). Catalysed by adenylosuccinate lyase: purB.
3) AMP <=> ADP. ATP + AMP <=> 2 ADP (R00127, EC 2.7.4.3). Catalysed by adenylate kinase: adk (SAR11_1096).
4) ADP <=> ATP. ATP + NDP <=> ADP + Nucleoside triphosphate (R00331, EC 2.7.4.6). Catalysed by nucleoside-diphosphate kinase: ndk.

Deoxyribonucleotide biosynthesis, ADP/GDP/CDP/UDP => dATP/dGTP/dCTP/dUTP (module M00053, complete in this genome):
1) ADP => dADP. dADP + Thioredoxin disulfide + H2O <=> Thioredoxin + ADP (R02017, EC 1.17.4.1). Catalysed by ribonucleoside-diphosphate reductase alpha chain: nrdE (SAR11_0723), nrdA (SAR11_1159); ribonucleoside-diphosphate reductase beta chain: nrdB (SAR11_1158).
2) dADP <=> dATP. ATP + dADP <=> ADP + dATP (R01137, EC 2.7.4.6). Catalysed by nucleoside-diphosphate kinase: ndk.
3) New starting compound: GDP => dGDP. dGDP + Thioredoxin disulfide + H2O <=> GDP + Thioredoxin (R02019, EC 1.17.4.1). Catalysed by ribonucleoside-diphosphate reductase alpha chain: nrdE, nrdA; ribonucleoside-diphosphate reductase beta chain: nrdB.
4) dGDP <=> dGTP. ATP + dGDP <=> ADP + dGTP (R01857, EC 2.7.4.6). Catalysed by nucleoside-diphosphate kinase: ndk.
5) New starting compound: CDP => dCDP. dCDP + Thioredoxin disulfide + H2O <=> Thioredoxin + CDP (R02024, EC 1.17.4.1). Catalysed by ribonucleoside-diphosphate reductase alpha chain: nrdE, nrdA; ribonucleoside-diphosphate reductase beta chain: nrdB.
6) dCDP => dCTP. ATP + dCDP <=> ADP + dCTP (R02326, EC 2.7.4.6). Catalysed by nucleoside-diphosphate kinase: ndk.
7) New starting compound: UDP => dUDP. dUDP + Thioredoxin disulfide + H2O <=> Thioredoxin + UDP (R02018, EC 1.17.4.1). Catalysed by ribonucleoside-diphosphate reductase alpha chain: nrdE, nrdA; ribonucleoside-diphosphate reductase beta chain: nrdB.
8) dUDP => dUTP. ATP + dUDP <=> ADP + dUTP (R02331, EC 2.7.4.6). Catalysed by nucleoside-diphosphate kinase: ndk.

Further reactions:
* Adenosine => Inosine. Adenosine + H2O <=> Inosine + Ammonia (R01560, EC 3.5.4.4). Catalysed by purine-nucleoside/S-methyl-5'-thioadenosine phosphorylase / adenosine deaminase: SAR11_0093.
* Inosine <=> Hypoxanthine. Inosine + Orthophosphate <=> Hypoxanthine + alpha-D-Ribose 1-phosphate (R01863, EC 2.4.2.1). Catalysed by purine-nucleoside/S-methyl-5'-thioadenosine phosphorylase / adenosine deaminase: SAR11_0093.
* Guanosine <=> Guanine. Guanosine + Orthophosphate <=> Guanine + alpha-D-Ribose 1-phosphate (R02147, EC 2.4.2.1). Catalysed by purine-nucleoside/S-methyl-5'-thioadenosine phosphorylase / adenosine deaminase: SAR11_0093.
* D-Ribose 5-phosphate => 5-Phospho-alpha-D-ribose 1-diphosphate. ATP + D-Ribose 5-phosphate <=> AMP + 5-Phospho-alpha-D-ribose 1-diphosphate (R01049, EC 2.7.6.1). Catalysed by ribose-phosphate pyrophosphokinase: prsA (SAR11_0094).
* 1-(5'-Phosphoribosyl)-5-amino-4-imidazolecarboxamide <=> 5-Amino-4-imidazolecarboxyamide. 1-(5'-Phosphoribosyl)-5-amino-4-imidazolecarboxamide + Diphosphate <=> 5-Amino-4-imidazolecarboxyamide + 5-Phospho-alpha-D-ribose 1-diphosphate (R04378, EC 2.4.2.7). Catalysed by adenine phosphoribosyltransferase: apt (SAR11_1213).
* dAMP <=> dADP. ATP + dAMP <=> ADP + dADP (R01547, EC 2.7.4.3). Catalysed by adenylate kinase: adk.
* AMP <=> Adenine. AMP + Diphosphate <=> Adenine + 5-Phospho-alpha-D-ribose 1-diphosphate (R00190, EC 2.4.2.7). Catalysed by adenine phosphoribosyltransferase: apt.
* Adenosine <=> Adenine. Adenosine + Orthophosphate <=> Adenine + alpha-D-Ribose 1-phosphate (R01561, EC 2.4.2.1). Catalysed by purine-nucleoside/S-methyl-5'-thioadenosine phosphorylase / adenosine deaminase: SAR11_0093.
* dGTP => dGMP. dGTP + H2O <=> dGMP + Diphosphate (R01855, EC 3.6.1.-). Catalysed by XTP/dITP diphosphohydrolase: SAR11_0370.
* dGMP <=> dGDP. ATP + dGMP <=> ADP + dGDP (R02090, EC 2.7.4.8). Catalysed by guanylate kinase: gmk.
* N6-Succino-2-amino-2'-deoxyadenylate => dZMP. N6-Succino-2-amino-2'-deoxyadenylate <=> dZMP + Fumarate (R12851, EC 4.3.2.2). Catalysed by adenylosuccinate lyase: purB.
* dZMP => dZDP. dZMP + ATP <=> dZDP + ADP (R12852, EC 2.7.4.8). Catalysed by guanylate kinase: gmk.
* dZDP => dZTP. dZDP + ATP <=> dZTP + ADP (R12853, EC 2.7.4.6). Catalysed by nucleoside-diphosphate kinase: ndk.
* dGTP => Deoxyguanosine. dGTP + H2O <=> Deoxyguanosine + Triphosphate (R01856, EC 3.1.5.1). Catalysed by dGTPase: dgtP (SAR11_0969).
* IDP <=> ITP. ATP + IDP <=> ADP + ITP (R00722, EC 2.7.4.6). Catalysed by nucleoside-diphosphate kinase: ndk.
* ITP => IMP. ITP + H2O <=> IMP + Diphosphate (R00720, EC 3.6.1.66). Catalysed by XTP/dITP diphosphohydrolase: SAR11_0370.
* alpha-D-Ribose 1-phosphate <=> D-Ribose 5-phosphate (R01057, EC 5.4.2.2). Catalysed by phosphomannomutase / phosphoglucomutase: manB (SAR11_1160).
* XTP => Xanthosine 5'-phosphate. XTP + H2O <=> Xanthosine 5'-phosphate + Diphosphate (R02720, EC 3.6.1.66). Catalysed by XTP/dITP diphosphohydrolase: SAR11_0370.
* dIDP <=> dITP. ATP + dIDP <=> ADP + dITP (R03530, EC 2.7.4.6). Catalysed by nucleoside-diphosphate kinase: ndk.
* dITP => 2'-Deoxyinosine 5'-phosphate. dITP + H2O <=> 2'-Deoxyinosine 5'-phosphate + Diphosphate (R03531, EC 3.6.1.66). Catalysed by XTP/dITP diphosphohydrolase: SAR11_0370.
* 2',3'-Cyclic AMP => 3'-AMP. 2',3'-Cyclic AMP + H2O <=> 3'-AMP (R03537, EC 3.1.4.16). Catalysed by 2',3'-cyclic-nucleotide 2'-phosphodiesterase: SAR11_0591.
* 2',3'-Cyclic GMP => Guanosine 3'-phosphate. 2',3'-Cyclic GMP + H2O <=> Guanosine 3'-phosphate (R05135, EC 3.1.4.16). Catalysed by 2',3'-cyclic-nucleotide 2'-phosphodiesterase: SAR11_0591.
* Adenylyl sulfate => 3'-Phosphoadenylyl sulfate. ATP + Adenylyl sulfate <=> ADP + 3'-Phosphoadenylyl sulfate (R00509, EC 2.7.1.25). Catalysed by adenylylsulfate kinase: cysC (SAR11_1262).

Modules complete in this genome:
* De novo purine biosynthesis, PRPP + glutamine => IMP (M00048)
* Adenine ribonucleotide biosynthesis, IMP => ADP,ATP (M00049)
* Guanine ribonucleotide biosynthesis, IMP => GDP,GTP (M00050)
* Deoxyribonucleotide biosynthesis, ADP/GDP/CDP/UDP => dATP/dGTP/dCTP/dUTP (M00053)
* PRPP biosynthesis, ribose-5P => PRPP (M00005)
